Malonyl-CoA biosynthesis in Marinobacter excellens LAMA 842

Class: Lipid metabolism. Proteins placed by automatic annotation (unreviewed entries).

Sub-pathway: malonyl-CoA from acetyl-CoA
Step 1 of 1: biotin carboxylase (EC 6.3.4.14). Genes: J122_178 (A0A137SI83)
  N(6)-biotinyl-L-lysyl-[protein] + hydrogencarbonate + ATP = N(6)-carboxybiotinyl-L-lysyl-[protein] + ADP + phosphate + H(+) [RHEA:13501]
Step 1 of 1: acetyl-CoA carboxytransferase (EC 2.1.3.15). Genes: accA (J122_2687, A0A137S842), accD (J122_726, A0A137SHE5)
  N(6)-carboxybiotinyl-L-lysyl-[protein] + acetyl-CoA = N(6)-biotinyl-L-lysyl-[protein] + malonyl-CoA [RHEA:54728]
